Root angle formation: elongation and curvature response

Organism: Fragaria vesca
Source: Plant Reactome R-FVE-9916190; GO: gravitropism (GO:0009630)

Inferred computationally, by protein orthology, from the curated rice pathway; names of forms and residue numbers follow that pathway's proteins.

Part of: Root gravitropism
Sub-pathways:
- Reactive oxygen species (ROS) homeostasis

Members (sub-pathways included) (6): mrna00215.1-v1.0-hybrid, mrna00796.1-v1.0-hybrid, mrna12928.1-v1.0-hybrid, mrna21329.1-v1.0-hybrid, mrna21412.1-v1.0-hybrid, mrna31855.1-v1.0-hybrid
Oryza sativa Japonica Group genes: CPK13, CPK5, RBOHE, RBOHF